Entner-Doudoroff pathway in Miniphocaeibacter halophilus AMB 01

Genome GCF_016458825.1 (Tissierellia); 1 of 1 orthologous groups present.

- Eda, 2-keto-3-deoxy-6-phosphogluconate aldolase (COG0800; EC 4.1.2.14): JFY71_RS00745 (WP_243661140.1, 210 aa), JFY71_RS01965 (WP_243661375.1, 214 aa)
